Protein lipoylation via endogenous pathway in Petrimonas mucosa

Class: Protein modification. Proteins placed by automatic annotation (unreviewed entries).

Sub-pathway: protein N(6)-(lipoyl)lysine from octanoyl-[acyl-carrier-protein]
Step 1 of 2: lipoyl(octanoyl) transferase (EC 2.3.1.181). Genes: lipB 1 (ING2E5A_0020, A0A1G4G2W0)
  octanoyl-[ACP] + L-lysyl-[protein] = N(6)-octanoyl-L-lysyl-[protein] + holo-[ACP] + H(+) [RHEA:17665]
Step 2 of 2: lipoyl synthase (EC 2.8.1.8). Genes: lipA (ING2E5A_0021, A0A1G4G378)
  [[Fe-S] cluster scaffold protein carrying a second [4Fe-4S](2+) cluster] + N(6)-octanoyl-L-lysyl-[protein] + 2 oxidized [2Fe-2S]-[ferredoxin] + 2 S-adenosyl-L-methionine + 4 H(+) = [[Fe-S] cluster scaffold protein] + N(6)-[(R)-dihydrolipoyl]-L-lysyl-[protein] + 4 Fe(3+) + 2 hydrogen sulfide + 2 5'-deoxyadenosine + 2 L-methionine + 2 reduced [2Fe-2S]-[ferredoxin] [RHEA:16585]
